Organism: Gossypium raimondii
Source: PlantGSEA

Genes (4):
- Gorai.007G156100
- Gorai.007G295600
- Gorai.008G266500
- Gorai.009G147200

Gene list: MIRBASE_MIR8670
Predicted targets of miR8670
